Organism: Nitrosomonas halophila. Proteins placed by automatic annotation (unreviewed entries).

Sub-pathway: L-tryptophan from chorismate
Step 1 of 5: anthranilate synthase (EC 4.1.3.27). Genes: trpE (SAMN05421881_103115, A0A1H3J9K4)
  chorismate + L-glutamine = anthranilate + pyruvate + L-glutamate + H(+) [RHEA:21732]
Step 2 of 5: anthranilate phosphoribosyltransferase (EC 2.4.2.18). Genes: trpD (SAMN05421881_101719, A0A1H3GX28)
  N-(5-phospho-beta-D-ribosyl)anthranilate + diphosphate = 5-phospho-alpha-D-ribose 1-diphosphate + anthranilate [RHEA:11768]
Step 3 of 5: phosphoribosylanthranilate isomerase (EC 5.3.1.24). Genes: trpF (SAMN05421881_101029, A0A1H3F1F3)
  N-(5-phospho-beta-D-ribosyl)anthranilate = 1-(2-carboxyphenylamino)-1-deoxy-D-ribulose 5-phosphate [RHEA:21540]
Step 4 of 5: indole-3-glycerol-phosphate synthase (EC 4.1.1.48). Genes: trpC (SAMN05421881_101718, A0A1H3GX93)
  1-(2-carboxyphenylamino)-1-deoxy-D-ribulose 5-phosphate + H(+) = (1S,2R)-1-C-(indol-3-yl)glycerol 3-phosphate + CO2 + H2O [RHEA:23476]
Step 5 of 5: tryptophan synthase (EC 4.2.1.20). Genes: trpA (SAMN05421881_101027, A0A1H3F1M2), trpB (SAMN05421881_101028, A0A1H3F1R5)
  (1S,2R)-1-C-(indol-3-yl)glycerol 3-phosphate + L-serine = D-glyceraldehyde 3-phosphate + L-tryptophan + H2O [RHEA:10532]

Pathway: L-tryptophan biosynthesis (amino-acid biosynthesis) in Nitrosomonas halophila.
